One subsystem of EMBL GEMs Cnuibacter physcomitrellae XA T, a genome-scale metabolic model of Cnuibacter physcomitrellae XA T: 8 reactions and 11 genes.
The model file names no subsystems; reactions are grouped by the subsystem or pathway that their identifiers have in BiGG, VMH, KEGG or MetaCyc, so a group may be only a fragment of its pathway.

reaction | equation | compartment | EC | gene rule | PMID
Alanine racemase | L-Alanine <-> D-Alanine | cytosol | 5.1.1.1 | WP_085018776.1 | -
L-alanine transaminase | 2-Oxoglutarate + L-Alanine <-> L-Glutamate + Pyruvate | cytosol | 2.6.1.2 | WP_085019075.1 or WP_085019845.1 | -
Aspartate transaminase | 2-Oxoglutarate + L-Aspartate <-> L-Glutamate + Oxaloacetate | cytosol | 2.6.1.1 | WP_085018612.1 or WP_085019075.1 or WP_085019845.1 or WP_085020361.1 or WP_085020422.1 | -
E L-alanine-alpha-keto acid aminotransferase | L-Alanine + Oxaloacetate <-> L-Aspartate + Pyruvate | cytosol | 2.6.1.12 | WP_085018039.1 | -
Asparagine synthase (glutamine-hydrolysing) | L-Aspartate + ATP + L-Glutamine + H2O -> AMP + L-Asparagine + L-Glutamate + H+ + Diphosphate | cytosol | 6.3.5.4 | WP_085018480.1 | -
L-asparaginase | L-Asparagine + H2O -> L-Aspartate + Ammonium | cytosol | 3.5.1.38 | WP_085021059.1 | -
L-aspartate oxidase | L-Aspartate + H2O + O2 -> Hydrogen peroxide + Ammonium + Oxaloacetate | cytosol | 1.4.3.2 | WP_085020776.1 | -
L-aspartase | L-Aspartate -> Fumarate + Ammonium | cytosol | 4.3.1.1 | WP_085019695.1 | -

Subsystem: Alanine and Aspartate Metabolism